Selenocysteinyl-tRNA(Sec) biosynthesis in Glossina pallidipes

Class: Aminoacyl-tRNA biosynthesis. Proteins placed by automatic annotation (unreviewed entries).

Sub-pathway: selenocysteinyl-tRNA(Sec) from L-seryl-tRNA(Sec) (archaeal/eukaryal route)
Step 2 of 2: O-phospho-L-seryl-tRNA(Sec):L-selenocysteinyl-tRNA synthase (EC 2.9.1.2). Genes: GPAI038735 (A0A1B0A9Q8)
  O-phospho-L-seryl-tRNA(Sec) + selenophosphate + H2O = L-selenocysteinyl-tRNA(Sec) + 2 phosphate [RHEA:25041]
